# Nucleotide excision repair - Thermodesulfatator indicus
KEGG pathway tid03420
Organism: Thermodesulfatator indicus (Prokaryotes > Bacteria > Thermodesulfobacteriota > Thermodesulfatator)
Derived from the reference map by orthology, which does not show that the pathway is active here.
Class: Genetic Information Processing > Replication and repair

[Genes]
- Thein_0882: transcription-repair coupling factor [K03723; EC 5.6.2.4]
- Thein_2156: excinuclease ABC, A subunit [K03701]
- Thein_0307: excinuclease ABC, A subunit [K03701]
- Thein_1712: ABC transporter related protein [K03701]
- Thein_1197: excinuclease ABC, B subunit [K03702]
- Thein_0584: excinuclease ABC, C subunit [K03703]
- Thein_0938: UvrD/REP helicase [K03657; EC 5.6.2.4]
- Thein_0607: UvrD/REP helicase [K03657; EC 5.6.2.4]
- Thein_1717: DNA polymerase I [K02335; EC 2.7.7.7]
- Thein_0156: DNA ligase, NAD-dependent [K01972; EC 6.5.1.2]
